# RNA biosynthesis > transcriptional regulation > WRKY transcription factor activity > transcription factor (WRKY)

Organism: Secale cereale
Source: MapMan bin assignment (PLAZA 5.0)

Genes assigned to this bin (114):
GWHGASIY005103, GWHGASIY019331, GWHGASIY011409, GWHGASIY008561, GWHGASIY030787, GWHGASIY005286, GWHGASIY016436, GWHGASIY016620, GWHGASIY007250, GWHGASIY035794, GWHGASIY004562, GWHGASIY011308, GWHGASIY025485, GWHGASIY036695, GWHGASIY032869, GWHGASIY029748, GWHGASIY028084, GWHGASIY022149, GWHGASIY032317, GWHGASIY030789, GWHGASIY015389, GWHGASIY035630, GWHGASIY005271, GWHGASIY016400, GWHGASIY024586,
GWHGASIY007697, GWHGASIY005269, GWHGASIY033425, GWHGASIY005397, GWHGASIY006483, GWHGASIY042152, GWHGASIY024599, GWHGASIY019968, GWHGASIY025484, GWHGASIY015945, GWHGASIY003906, GWHGASIY013742, GWHGASIY026371, GWHGASIY025049, GWHGASIY020407, GWHGASIY006482, GWHGASIY016404, GWHGASIY041841, GWHGASIY021889, GWHGASIY035803, GWHGASIY038941, GWHGASIY035796, GWHGASIY029801, GWHGASIY018613, GWHGASIY039282,
GWHGASIY005212, GWHGASIY003898, GWHGASIY015542, GWHGASIY004560, GWHGASIY007699, GWHGASIY003876, GWHGASIY027711, GWHGASIY035795, GWHGASIY003895, GWHGASIY035801, GWHGASIY008393, GWHGASIY011080, GWHGASIY015052, GWHGASIY003919, GWHGASIY015889, GWHGASIY011307, GWHGASIY018115, GWHGASIY005472, GWHGASIY015875, GWHGASIY028167, GWHGASIY006484, GWHGASIY013796, GWHGASIY005268, GWHGASIY019861, GWHGASIY039806,
GWHGASIY035793, GWHGASIY004798, GWHGASIY026770, GWHGASIY025483, GWHGASIY005270, GWHGASIY035797, GWHGASIY002938, GWHGASIY018623, GWHGASIY026370, GWHGASIY016401, GWHGASIY026350, GWHGASIY020899, GWHGASIY016403, GWHGASIY009289, GWHGASIY019348, GWHGASIY003896, GWHGASIY015238, GWHGASIY007484, GWHGASIY010158, GWHGASIY015040, GWHGASIY007248, GWHGASIY014625, GWHGASIY013739, GWHGASIY003907, GWHGASIY033048,
GWHGASIY010581, GWHGASIY015233, GWHGASIY016406, GWHGASIY003905, GWHGASIY028350, GWHGASIY039877, GWHGASIY003918, GWHGASIY035446, GWHGASIY000747, GWHGASIY036251, GWHGASIY015867, GWHGASIY016405, GWHGASIY021888, GWHGASIY031395

Identifier: 15.5.22.1
Parent bin: RNA biosynthesis > transcriptional regulation > WRKY transcription factor activity
